Biotin biosynthesis in Pararobbsia silviterrae

Class: Cofactor biosynthesis. Proteins placed by automatic annotation (unreviewed entries).

Sub-pathway: 7,8-diaminononanoate from 8-amino-7-oxononanoate (SAM route)
Step 1 of 1: adenosylmethionine--8-amino-7-oxononanoate transaminase (EC 2.6.1.62). Genes: bioA (D7S86_02065, A0A494Y7S8)
  (8S)-8-amino-7-oxononanoate + S-adenosyl-L-methionine = S-adenosyl-4-methylsulfanyl-2-oxobutanoate + (7R,8S)-7,8-diammoniononanoate [RHEA:16861]

Sub-pathway: biotin from 7,8-diaminononanoate
Step 1 of 2: dethiobiotin synthase (EC 6.3.3.3). Genes: bioD (D7S86_02055, A0A494YAG7)
  (7R,8S)-7,8-diammoniononanoate + CO2 + ATP = (4R,5S)-dethiobiotin + ADP + phosphate + 3 H(+) [RHEA:15805]
Step 2 of 2: biotin synthase (EC 2.8.1.6). Genes: bioB (D7S86_02050, A0A494Y7Q7)
  (4R,5S)-dethiobiotin + (sulfur carrier)-SH + 2 reduced [2Fe-2S]-[ferredoxin] + 2 S-adenosyl-L-methionine = (sulfur carrier)-H + biotin + 2 5'-deoxyadenosine + 2 L-methionine + 2 oxidized [2Fe-2S]-[ferredoxin] [RHEA:22060]

Not placed at a step:
Member: malonyl-[acyl-carrier protein] O-methyltransferase (EC 2.1.1.197). Genes: bioC (D7S86_02365, A0A494Y8R4)
  malonyl-[ACP] + S-adenosyl-L-methionine = malonyl-[ACP] methyl ester + S-adenosyl-L-homocysteine [RHEA:17105]
Member: 8-amino-7-oxononanoate synthase (EC 2.3.1.47). Genes: bioF (D7S86_02060, A0A494Y7R8)
  6-carboxyhexanoyl-[ACP] + L-alanine + H(+) = (8S)-8-amino-7-oxononanoate + holo-[ACP] + CO2 [RHEA:42288]
